A KEGG organism pathway
Organism: Deinococcus taeanensis (Prokaryotes > Bacteria > Deinococcota > Deinococcus)
Genes are placed on KEGG's reference pathway by orthology. The organism may not use every step.

[Reaction sequence 1]
1. D-Fructose 6-phosphate => D-Glucosamine 6-phosphate. L-Glutamine + D-Fructose 6-phosphate <=> L-Glutamate + D-Glucosamine 6-phosphate (R00768, EC 2.6.1.16). Catalysed by glutamine---fructose-6-phosphate transaminase (isomerizing): glmS (LAJ19_11435), LAJ19_19225.
2. D-Glucosamine 6-phosphate <=> alpha-D-Glucosamine 1-phosphate. alpha-D-Glucosamine 1-phosphate <=> D-Glucosamine 6-phosphate (R02060, EC 5.4.2.10). Catalysed by phosphoglucosamine mutase: glmM (LAJ19_06765).
3. alpha-D-Glucosamine 1-phosphate => N-Acetyl-alpha-D-glucosamine 1-phosphate. Acetyl-CoA + alpha-D-Glucosamine 1-phosphate <=> CoA + N-Acetyl-alpha-D-glucosamine 1-phosphate (R05332, EC 2.3.1.157). Catalysed by bifunctional UDP-N-acetylglucosamine pyrophosphorylase / glucosamine-1-phosphate N-acetyltransferase: glmU (LAJ19_09955).
4. N-Acetyl-alpha-D-glucosamine 1-phosphate => UDP-N-acetyl-alpha-D-glucosamine. UTP + N-Acetyl-alpha-D-glucosamine 1-phosphate <=> Diphosphate + UDP-N-acetyl-alpha-D-glucosamine (R00416, EC 2.7.7.23). Catalysed by bifunctional UDP-N-acetylglucosamine pyrophosphorylase / glucosamine-1-phosphate N-acetyltransferase: glmU.
5. UDP-N-acetyl-alpha-D-glucosamine => UDP-N-acetyl-3-(1-carboxyvinyl)-D-glucosamine. Phosphoenolpyruvate + UDP-N-acetyl-alpha-D-glucosamine <=> UDP-N-acetyl-3-(1-carboxyvinyl)-D-glucosamine + Orthophosphate (R00660, EC 2.5.1.7). Catalysed by UDP-N-acetylglucosamine 1-carboxyvinyltransferase: murA (LAJ19_10480).
6. UDP-N-acetyl-3-(1-carboxyvinyl)-D-glucosamine => UDP-N-acetylmuramate. UDP-N-acetylmuramate + NAD+ <=> UDP-N-acetyl-3-(1-carboxyvinyl)-D-glucosamine + NADH + H+ (R03191, EC 1.3.1.98). Catalysed by UDP-N-acetylmuramate dehydrogenase: LAJ19_07920. Alternatively: UDP-N-acetylmuramate + NADP+ <=> UDP-N-acetyl-3-(1-carboxyvinyl)-D-glucosamine + NADPH + H+ (R03192, EC 1.3.1.98). Catalysed by UDP-N-acetylmuramate dehydrogenase: LAJ19_07920.

[Reaction sequence 2]
1. alpha-D-Galactose => alpha-D-Galactose 1-phosphate. ATP + alpha-D-Galactose <=> ADP + alpha-D-Galactose 1-phosphate (R01092, EC 2.7.1.6). Catalysed by galactokinase: galK (LAJ19_05530).
2. alpha-D-Galactose 1-phosphate <=> UDP-alpha-D-galactose. UDP-glucose + alpha-D-Galactose 1-phosphate <=> D-Glucose 1-phosphate + UDP-alpha-D-galactose (R00955, EC 2.7.7.12). Catalysed by UDPglucose--hexose-1-phosphate uridylyltransferase: galT (LAJ19_05535).

[Reaction sequence 3]
1. UDP-glucose <=> UDP-alpha-D-galactose (R00291, EC 5.1.3.2). Catalysed by UDP-glucose 4-epimerase: galE (LAJ19_13525); UDP-glucose 4-epimerase: LAJ19_00310.
2. UDP-alpha-D-galactose <=> UDP-alpha-D-galactofuranose (R00505, EC 5.4.99.9). Catalysed by UDP-galactopyranose mutase: glf (LAJ19_17955).

[Reaction sequence 4 (genes listed for only part of it)]
1. alpha-D-Glucose => alpha-D-Glucose 6-phosphate. ATP + alpha-D-Glucose <=> ADP + alpha-D-Glucose 6-phosphate (R01786, EC 2.7.1.2). Catalysed by glucokinase: LAJ19_12550, LAJ19_13825, LAJ19_17645. Alternatively: Polyphosphate + alpha-D-Glucose <=> Polyphosphate + alpha-D-Glucose 6-phosphate (R02189, EC 2.7.1.63). Catalysed by polyphosphate glucokinase: LAJ19_04745.
2. alpha-D-Glucose 6-phosphate <=> D-Glucose 1-phosphate. D-Glucose 1-phosphate <=> alpha-D-Glucose 6-phosphate (R00959, EC 5.4.2.2). Catalysed by phosphoglucomutase: pgm (LAJ19_10605).
3. D-Glucose 1-phosphate <=> UDP-glucose. Reaction R00289. No gene is listed for this step.

[Reaction sequence 5 (genes listed for only part of it)]
1. UDP-glucose => UDP-glucuronate. UDP-glucose + H2O + 2 NAD+ <=> UDP-glucuronate + 2 NADH + 2 H+ (R00286, EC 1.1.1.22). Catalysed by UDPglucose 6-dehydrogenase: LAJ19_14230.
2. UDP-glucuronate => UDP-D-xylose. UDP-glucuronate <=> UDP-D-xylose + CO2 (R01384, EC 4.1.1.35). Catalysed by UDP-glucuronate decarboxylase: LAJ19_14225.
3. UDP-D-xylose <=> UDP-L-arabinose. Reaction R01473. No gene is listed for this step.

[Further reactions]
- 1,6-Anhydro-N-acetyl-beta-muramate => N-Acetylmuramic acid 6-phosphate. ATP + 1,6-Anhydro-N-acetyl-beta-muramate + H2O <=> ADP + N-Acetylmuramic acid 6-phosphate (R12755, EC 2.7.1.170). Catalysed by anhydro-N-acetylmuramic acid kinase: LAJ19_18750.
- D-Fructose 6-phosphate <=> D-Mannose 6-phosphate. D-Mannose 6-phosphate <=> D-Fructose 6-phosphate (R00772, EC 5.3.1.8). Catalysed by mannose-6-phosphate isomerase: LAJ19_16905, LAJ19_17785.
- UDP-N-acetyl-alpha-D-glucosamine <=> UDP-N-acetyl-D-mannosamine (R00420, EC 5.1.3.14). Catalysed by UDP-N-acetylglucosamine 2-epimerase (non-hydrolysing): wecB (LAJ19_05920).
- N-Acetyl-D-mannosamine => N-Acetyl-D-mannosamine 6-phosphate. ATP + N-Acetyl-D-mannosamine <=> ADP + N-Acetyl-D-mannosamine 6-phosphate (R02705, EC 2.7.1.60). Catalysed by N-acylmannosamine kinase: LAJ19_05305.
- N-Acetyl-D-mannosamine 6-phosphate <=> N-Acetyl-D-glucosamine 6-phosphate. N-Acetyl-D-glucosamine 6-phosphate <=> N-Acetyl-D-mannosamine 6-phosphate (R02087, EC 5.1.3.9). Catalysed by N-acylglucosamine-6-phosphate 2-epimerase: LAJ19_19220.
- N-Acetyl-D-glucosamine 6-phosphate => D-Glucosamine 6-phosphate. N-Acetyl-D-glucosamine 6-phosphate + H2O <=> D-Glucosamine 6-phosphate + Acetate (R02059, EC 3.5.1.25). Catalysed by N-acetylglucosamine-6-phosphate deacetylase: nagA (LAJ19_13945), nagA (LAJ19_19230).
- Chitobiose => N-Acetyl-D-glucosamine. Chitobiose + H2O <=> 2 N-Acetyl-D-glucosamine (R00022, EC 3.2.1.52). Catalysed by beta-N-acetylhexosaminidase: LAJ19_06605, LAJ19_19215; hexosaminidase: LAJ19_06615.
- N-Acetylmuramic acid 6-phosphate <=> N-Acetyl-D-glucosamine 6-phosphate. (R)-Lactate + N-Acetyl-D-glucosamine 6-phosphate <=> N-Acetylmuramic acid 6-phosphate + H2O (R08555, EC 4.2.1.126). Catalysed by N-acetylmuramic acid 6-phosphate etherase: LAJ19_18745.
- alpha-D-Glucose 6-phosphate <=> beta-D-Fructose 6-phosphate (R02740, EC 5.3.1.9). Catalysed by glucose-6-phosphate isomerase: pgi (LAJ19_08900).
- alpha-D-Glucose 6-phosphate <=> D-Fructose 6-phosphate (R13199, EC 5.3.1.9). Catalysed by glucose-6-phosphate isomerase: pgi.
- D-Glucose 1-phosphate <=> ADP-glucose. ATP + D-Glucose 1-phosphate <=> Diphosphate + ADP-glucose (R00948, EC 2.7.7.27). Catalysed by glucose-1-phosphate adenylyltransferase: LAJ19_02740, glgC (LAJ19_05910).
- D-Glucose 1-phosphate <=> CDP-glucose. CTP + D-Glucose 1-phosphate <=> Diphosphate + CDP-glucose (R00956, EC 2.7.7.33). Catalysed by glucose-1-phosphate cytidylyltransferase: rfbF (LAJ19_14285).
- D-Glucose 1-phosphate => dTDP-glucose. dTTP + D-Glucose 1-phosphate <=> Diphosphate + dTDP-glucose (R02328, EC 2.7.7.24). Catalysed by glucose-1-phosphate thymidylyltransferase: LAJ19_00240, LAJ19_02240.
- 1,4-beta-D-Xylan => D-Xylose. D-Xylose + 1,4-beta-D-Xylan <=> 1,4-beta-D-Xylan + H2O (R01433, EC 3.2.1.37). Catalysed by xylan 1,4-beta-xylosidase: LAJ19_11980.
- UDP-L-arabinose <=> UDP-L-arabinofuranose (R09009, EC 5.4.99.9). Catalysed by UDP-galactopyranose mutase: glf.
- Arabinan => L-Arabinose. Arabinan + H2O <=> Arabinan + L-Arabinose (R01762, EC 3.2.1.55). Catalysed by alpha-L-arabinofuranosidase: LAJ19_19110.
- D-Fructose => D-Fructose 6-phosphate. ATP + D-Fructose <=> ADP + D-Fructose 6-phosphate (R00760, EC 2.7.1.4). Catalysed by fructokinase: LAJ19_04290, LAJ19_13915.

The pathway described above: Amino sugar and nucleotide sugar metabolism - Deinococcus taeanensis
KEGG pathway dtae00520
Class: Metabolism > Glycan biosynthesis and metabolism

[Modules complete in this genome]
- UDP-Gal biosynthesis, Gal => UDP-Gal (M00554)
- UDP-GlcNAc biosynthesis, prokaryotes, Fru-6P => UDP-GlcNAc (M00909)
- UDP-MurNAc biosynthesis, Fru-6P => UDP-MurNAc (M00995)
- UDP-Galf biosynthesis, UDP-Glc => UDP-Galf (M01004)
